# Tyrosine metabolism - Fusobacterium canifelinum
KEGG pathway fci00350
Organism: Fusobacterium canifelinum (Prokaryotes > Bacteria > Fusobacteriota > Fusobacterium)
Projected from a reference pathway through KEGG orthologs, so not all of it need apply to this organism.
Class: Metabolism > Amino acid metabolism

Reactions
* L-Tyrosine <=> 3-(4-Hydroxyphenyl)pyruvate. L-Tyrosine + 2-Oxoglutarate <=> 3-(4-Hydroxyphenyl)pyruvate + L-Glutamate (R00734, EC 2.6.1.1). Catalysed by aspartate aminotransferase: I6I83_05820.
* L-Tyrosine <=> Phenol. L-Tyrosine + H2O <=> Phenol + Pyruvate + Ammonia (R00728, EC 4.1.99.2). Catalysed by tyrosine phenol-lyase: I6I83_00260.
